Pathways of neurodegeneration - multiple diseases - Cavia porcellus (domestic guinea pig) (part 2 of 2)
KEGG pathway cpoc05022
Organism: Cavia porcellus (domestic guinea pig) (Eukaryotes > Animals > Mammals > Rodents)
Derived from the reference map by orthology, which does not show that the pathway is active here.

## Genes
  Ndufa6 (100714209): NADH dehydrogenase (ubiquinone) 1 alpha subcomplex subunit 6 [K03950]
  Ndufa7 (100732884): NADH dehydrogenase (ubiquinone) 1 alpha subcomplex subunit 7 [K03951]
  Ndufa8 (100719139): NADH dehydrogenase (ubiquinone) 1 alpha subcomplex subunit 8 [K03952]
  Ndufa9 (100731702): NADH dehydrogenase (ubiquinone) 1 alpha subcomplex subunit 9 [K03953]
  Ndufa10 (100727327): NADH dehydrogenase (ubiquinone) 1 alpha subcomplex subunit 10 [K03954]
  Ndufab1 (100721191): NADH dehydrogenase (ubiquinone) 1 alpha/beta subcomplex 1, acyl-carrier protein [K03955]
  Ndufa11 (100719267): NADH dehydrogenase (ubiquinone) 1 alpha subcomplex subunit 11 [K03956]
  Ndufb1 (101789289): NADH dehydrogenase (ubiquinone) 1 beta subcomplex subunit 1 [K03957]
  Ndufb2 (100718422): NADH dehydrogenase (ubiquinone) 1 beta subcomplex subunit 2 [K03958]
  Ndufb3 (100718558): NADH dehydrogenase (ubiquinone) 1 beta subcomplex subunit 3 [K03959]
  Ndufb4 (100715407): NADH dehydrogenase (ubiquinone) 1 beta subcomplex subunit 4 [K03960]
  Ndufb5 (100725644): NADH dehydrogenase (ubiquinone) 1 beta subcomplex subunit 5 [K03961]
  Ndufb6 (100721065): NADH dehydrogenase (ubiquinone) 1 beta subcomplex subunit 6 [K03962]
  Ndufb7 (100720197): NADH dehydrogenase (ubiquinone) 1 beta subcomplex subunit 7 [K03963]
  Ndufb8 (100715064): NADH dehydrogenase (ubiquinone) 1 beta subcomplex subunit 8 [K03964]
  Ndufb9 (100725373): NADH dehydrogenase (ubiquinone) 1 beta subcomplex subunit 9 [K03965]
  Ndufb10 (100731236): NADH dehydrogenase (ubiquinone) 1 beta subcomplex subunit 10 [K03966]
  Ndufc1 (100715632): NADH dehydrogenase (ubiquinone) 1 subunit C1 [K03967]
  Ndufc2 (100735918): NADH dehydrogenase (ubiquinone) 1 subunit C2 [K03968]
  Chrm1 (100728041): muscarinic acetylcholine receptor M1 [K04129]
  Chrm3 (100379235): muscarinic acetylcholine receptor M3 [K04131]
  Chrm5 (100379240): muscarinic acetylcholine receptor M5 [K04133]
  Gpr37 (100724776): prosaposin receptor [K04243]
  Ppp3cb (100725315): serine/threonine-protein phosphatase 2B catalytic subunit beta isoform isoform X1 [K04348; EC 3.1.3.16]
  Ppp3cc (100727741): serine/threonine-protein phosphatase 2B catalytic subunit gamma isoform isoform X1 [K04348; EC 3.1.3.16]
  Ppp3ca (100728974): serine/threonine-protein phosphatase 2B catalytic subunit alpha isoform [K04348; EC 3.1.3.16]
  Bdnf (100730257): brain-derived neurotrophic factor isoform X2 [K04355]
  Braf (100717765): LOW QUALITY PROTEIN: serine/threonine-protein kinase B-raf [K04365; EC 2.7.11.1]
  Raf1 (100720110): RAF proto-oncogene serine/threonine-protein kinase isoform X2 [K04366; EC 2.7.11.1]
  Map2k1 (100712888): dual specificity mitogen-activated protein kinase kinase 1 isoform X2 [K04368; EC 2.7.12.2]
  Map2k2 (100728923): dual specificity mitogen-activated protein kinase kinase 2 [K04369; EC 2.7.12.2]
  Mapk1 (100715180): mitogen-activated protein kinase 1 [K04371; EC 2.7.11.24]
  Mapk3 (100725692): mitogen-activated protein kinase 3 [K04371; EC 2.7.11.24]
  Atf4 (100732296): cyclic AMP-dependent transcription factor ATF-4 [K04374]
  Mapt (100735442): microtubule-associated protein tau isoform X8 [K04380]
  Il1a (100135555): interleukin-1 alpha [K04383]
  Axin2 (100731715): axin-2 isoform X1 [K04385]
  Faslg (100714139): tumor necrosis factor ligand superfamily member 6 isoform X1 [K04389]
  Fas (100726403): tumor necrosis factor receptor superfamily member 6 [K04390]
  Rac1 (100727219): ras-related C3 botulinum toxin substrate 1 isoform X2 [K04392]
  Casp7 (100715159): caspase-7 isoform X1 [K04397; EC 3.4.22.60]
  Casp8 (100713334): caspase-8 [K04398; EC 3.4.22.61]
  Casp9 (100714954): caspase-9 isoform X1 [K04399; EC 3.4.22.62]
  Map3k10 (100716869): LOW QUALITY PROTEIN: mitogen-activated protein kinase kinase kinase 10 [K04418; EC 2.7.11.25]
  Map3k5 (100722979): LOW QUALITY PROTEIN: mitogen-activated protein kinase kinase kinase 5 [K04426; EC 2.7.11.25]
  Map2k7 (100731057): dual specificity mitogen-activated protein kinase kinase 7 isoform X2 [K04431; EC 2.7.12.2]
  Map2k3 (100726100): dual specificity mitogen-activated protein kinase kinase 3 [K04432; EC 2.7.12.2]
  Map2k6 (100731419): dual specificity mitogen-activated protein kinase kinase 6 isoform X1 [K04433; EC 2.7.12.2]
  Mapk9 (100714249): mitogen-activated protein kinase 9 isoform X2 [K04440; EC 2.7.11.24]
  Mapk10 (100718766): mitogen-activated protein kinase 10 [K04440; EC 2.7.11.24]
  Mapk8 (100722333): mitogen-activated protein kinase 8 isoform X2 [K04440; EC 2.7.11.24]
  Mapk14 (100723285): mitogen-activated protein kinase 14 isoform X2 [K04441; EC 2.7.11.24]
  Mapk11 (100724974): mitogen-activated protein kinase 11 isoform X1 [K04441; EC 2.7.11.24]
  Mapk13 (100729280): mitogen-activated protein kinase 13 [K04441; EC 2.7.11.24]
  Ddit3 (101787388): DNA damage-inducible transcript 3 protein [K04452]
  Psen1 (100728153): presenilin-1 isoform X1 [K04505; EC 3.4.23.-]
  Camk2b (100717077): calcium/calmodulin-dependent protein kinase type II subunit beta [K04515; EC 2.7.11.17]
  Camk2d (100719406): calcium/calmodulin-dependent protein kinase type II subunit delta isoform X12 [K04515; EC 2.7.11.17]
  Camk2g (100725858): calcium/calmodulin-dependent protein kinase type II subunit gamma [K04515; EC 2.7.11.17]
  Camk2a (100727059): calcium/calmodulin-dependent protein kinase type II subunit alpha isoform X2 [K04515; EC 2.7.11.17]
  Il1b (100135556): interleukin-1 beta [K04519]
  App (100715302): amyloid-beta A4 protein isoform X1 [K04520]
  Psen2 (100717114): presenilin-2 isoform X1 [K04522; EC 3.4.23.-]
  Snca (100725375): alpha-synuclein [K04528]
  Htt (100713322): huntingtin isoform X2 [K04533]
  Ube2l3 (100714064): ubiquitin-conjugating enzyme E2 L3 [K04552; EC 2.3.2.23]
  Ube2l6 (100722134): ubiquitin/ISG15-conjugating enzyme E2 L6 [K04553; EC 2.3.2.23]
  Ube2j2 (100730229): ubiquitin-conjugating enzyme E2 J2 isoform X1 [K04554; EC 2.3.2.23]
  Ube2g2 (100718459): ubiquitin-conjugating enzyme E2 G2 isoform X1 [K04555; EC 2.3.2.23]
  Prkn (100724550): E3 ubiquitin-protein ligase parkin [K04556; EC 2.3.2.31]
  Septin5 (100729409): septin-5 isoform X2 [K04557]
  Sncaip (100720184): synphilin-1 [K04558]
  Hip1 (100718590): huntingtin-interacting protein 1 isoform X1 [K04559]
  Stx1a (100727115): syntaxin-1A [K04560]
  Sod1 (100135622): superoxide dismutase [Cu-Zn] [K04565; EC 1.15.1.1]
  Ccs (100717267): copper chaperone for superoxide dismutase [K04569]
  Bcl2l1 (100730495): bcl-2-like protein 1 [K04570]
  Nefl (100731797): neurofilament light polypeptide [K04572]
  Nefm (100731522): neurofilament medium polypeptide (neurofilament 3) [K04573]
  Nefh (100716406): neurofilament heavy polypeptide [K04574]
  Als2 (100717157): amyotrophic lateral sclerosis 2 protein [K04575]
  Grm1 (100730891): metabotropic glutamate receptor 1 [K04603]
  Grm5 (100714109): metabotropic glutamate receptor 5 [K04604]
  Gnaq (100714586): guanine nucleotide-binding protein G(q) subunit alpha [K04634]
  Ift57 (100728048): intraflagellar transport protein 57 homolog [K04638]
  Dctn1 (100714202): dynactin subunit 1 isoform X11 [K04648]
  Bid (100728186): BH3-interacting domain death agonist [K04726]
  Rela (100724366): transcription factor p65 isoform X1 [K04735]
  Chrna7 (100720640): neuronal acetylcholine receptor subunit alpha-7 [K04809]
  Cacna1b (100735203): voltage-dependent N-type calcium channel subunit alpha-1B [K04849]
  Cacna1c (100135490): voltage-dependent L-type calcium channel subunit alpha-1C [K04850]
  Cacna1d (100726255): LOW QUALITY PROTEIN: voltage-dependent L-type calcium channel subunit alpha-1D [K04851]
  Cacna1f (100720484): voltage-dependent L-type calcium channel subunit alpha-1F [K04853]
  Cacna1s (100734741): voltage-dependent L-type calcium channel subunit alpha-1S isoform X1 [K04857]
  Itpr1 (100713023): inositol 1,4,5-trisphosphate receptor type 1 isoform X1 [K04958]
  Itpr2 (100717278): LOW QUALITY PROTEIN: inositol 1,4,5-trisphosphate receptor type 2 [K04959]
  Itpr3 (100729184): inositol 1,4,5-trisphosphate receptor type 3 isoform X2 [K04960]
  Ryr1 (100727848): LOW QUALITY PROTEIN: ryanodine receptor 1 [K04961]
  Ryr2 (100731307): ryanodine receptor 2 [K04962]
  Ryr3 (100724592): LOW QUALITY PROTEIN: ryanodine receptor 3 [K04963]
  Trpc3 (100135636): short transient receptor potential channel 3 [K04966]
  Slc6a3 (100714898): sodium-dependent dopamine transporter [K05036]
  Tnfrsf1b (100723273): tumor necrosis factor receptor superfamily member 1B [K05141]
  Gria1 (100727046): glutamate receptor 1 isoform X1 [K05197]
  Gria2 (100379153): glutamate receptor 2 isoform X3 [K05198]
  Gria3 (100715497): LOW QUALITY PROTEIN: glutamate receptor 3 [K05199]
  Gria4 (100728256): glutamate receptor 4 [K05200]
  Grin1 (100301989): glutamate receptor ionotropic, NMDA 1 isoform X4 [K05208]
  Grin2a (100727265): glutamate receptor ionotropic, NMDA 2A [K05209]
  Grin2b (100731840): LOW QUALITY PROTEIN: glutamate receptor ionotropic, NMDA 2B [K05210]
  Grin2c (100721967): LOW QUALITY PROTEIN: glutamate receptor ionotropic, NMDA 2C [K05211]
  Grin2d (100731717): glutamate receptor ionotropic, NMDA 2D [K05212]
  Il6 (106027696): interleukin-6 [K05405]
  Tbk1 (100731956): serine/threonine-protein kinase TBK1 isoform X2 [K05410; EC 2.7.11.10]
  Csf1 (100732898): macrophage colony-stimulating factor 1 isoform X1 [K05453]
  Uchl1 (100714582): ubiquitin carboxyl-terminal hydrolase isozyme L1 [K05611; EC 3.4.19.12]
  Prnp (100714701): prion protein [K05634]
  Park7 (100723185): protein/nucleic acid deglycase DJ-1 [K05687; EC 3.5.1.124]
  Pink1 (100720253): LOW QUALITY PROTEIN: serine/threonine-protein kinase PINK1, mitochondrial [K05688; EC 2.7.11.1]
  Atp2a2 (100174978): sarcoplasmic/endoplasmic reticulum calcium ATPase 2 [K05853; EC 7.2.2.10]
  Atp2a3 (100174979): sarcoplasmic/endoplasmic reticulum calcium ATPase 3 [K05853; EC 7.2.2.10]
  Atp2a1 (100726234): sarcoplasmic/endoplasmic reticulum calcium ATPase 1 isoform X1 [K05853; EC 7.2.2.10]
  Plcb2 (100714143): 1-phosphatidylinositol 4,5-bisphosphate phosphodiesterase beta-2 isoform X4 [K05858; EC 3.1.4.11]
  Plcb3 (100727662): 1-phosphatidylinositol 4,5-bisphosphate phosphodiesterase beta-3 isoform X1 [K05858; EC 3.1.4.11]
  Plcb4 (100729394): 1-phosphatidylinositol 4,5-bisphosphate phosphodiesterase beta-4 isoform X1 [K05858; EC 3.1.4.11]
  Plcb1 (100730572): 1-phosphatidylinositol 4,5-bisphosphate phosphodiesterase beta-1 isoform X1 [K05858; EC 3.1.4.11]
  Vdac1 (100723897): voltage-dependent anion-selective channel protein 1 [K05862]
  Slc25a31 (100722295): ADP/ATP translocase 4 [K05863]
  Slc25a5 (100722530): ADP/ATP translocase 2 [K05863]
  Slc25a4 (100728327): ADP/ATP translocase 1 [K05863]
  Ppid (100729677): peptidyl-prolyl cis-trans isomerase D [K05864; EC 5.2.1.8]
  Mfn2 (100714032): mitofusin-2 [K06030; EC 3.6.5.-]
  Ppp3r1 (100721882): calcineurin subunit B type 1 [K06268]
  Ppp3r2 (106027879): calcineurin subunit B type 2 [K06268]
  Adrm1 (100736167): proteasomal ubiquitin receptor ADRM1 isoform X2 [K06691]
  Psmd9 (100725263): 26S proteasome regulatory subunit N4 [K06693]
  Mtor (100724938): serine/threonine-protein kinase mTOR [K07203; EC 2.7.11.1]
  100716197: tubulin alpha-1B chain-like [K07374]
  Tuba1b (100716481): tubulin alpha-1B chain [K07374]
  100726492: tubulin alpha-1A chain-like [K07374]
  100726777: tubulin alpha-1A chain [K07374]
  100728634: tubulin alpha-8 chain-like isoform X2 [K07374]
  Tuba8 (100728750): tubulin alpha-8 chain isoform X2 [K07374]
  100729187: tubulin alpha-8 chain-like [K07374]
  100731885: tubulin alpha-3 chain [K07374]
  100732987: tubulin alpha-3 chain [K07374]
  Tuba4a (100734500): tubulin alpha-4A chain [K07374]
  100712735: tubulin beta-2B chain [K07375]
  Tubb1 (100713236): tubulin beta-1 chain [K07375]
  Tubb (100718713): tubulin beta chain [K07375]
  Tubb4a (100720651): LOW QUALITY PROTEIN: tubulin beta-4A chain [K07375]
  Tubb4b (100728260): tubulin beta-4B chain [K07375]
  Tubb2a (100731652): tubulin beta-2A chain [K07375]
  Tubb3 (100732882): tubulin beta-3 chain [K07375]
  Tubb6 (100733481): LOW QUALITY PROTEIN: tubulin beta-6 chain [K07375]
  Prph (100726499): peripherin [K07607]
  Kras (100716262): GTPase KRas isoform X3 [K07827]
  Nras (100135584): GTPase NRas [K07828]
  Rab1a (100719957): LOW QUALITY PROTEIN: ras-related protein Rab-1A [K07874]
  Rab5a (100723790): ras-related protein Rab-5A [K07887]
  Rab8a (100734132): ras-related protein Rab-8A [K07901]
  Rab39b (100719178): ras-related protein Rab-39B [K07925]
  Nox1 (100735465): NADPH oxidase 1 isoform X2 [K08008]
  Ulk2 (100720864): LOW QUALITY PROTEIN: serine/threonine-protein kinase ULK2 [K08269; EC 2.7.11.1]
  Atg13 (100718839): autophagy-related protein 13 isoform X7 [K08331]
  Pik3r4 (100724689): LOW QUALITY PROTEIN: phosphoinositide 3-kinase regulatory subunit 4 [K08333; EC 2.7.11.1]
  Becn1 (100721231): beclin-1 isoform X1 [K08334]
  100725592: beclin-2-like [K08334]
  Htra2 (100734064): serine protease HTRA2, mitochondrial [K08669; EC 3.4.21.108]
  Hsd17b10 (100718814): 3-hydroxyacyl-CoA dehydrogenase type-2 [K08683; EC 1.1.1.35, 1.1.1.178]
  100724240: cytochrome c [K08738]
  100731649: cytochrome c [K08738]
  100733235: cytochrome c [K08738]
  Ubc (100286786): polyubiquitin-B [K08770]
  Ubb (100722422): polyubiquitin-B [K08770]
  Lrrk2 (100730338): leucine-rich repeat serine/threonine-protein kinase 2 [K08844; EC 2.7.11.1]
  Araf (100727629): serine/threonine-protein kinase A-Raf [K08845; EC 2.7.11.1]
  Ern1 (100733391): serine/threonine-protein kinase/endoribonuclease IRE1 [K08852; EC 2.7.11.1, 3.1.26.-]
  Eif2ak3 (100725836): eukaryotic translation initiation factor 2-alpha kinase 3 isoform X1 [K08860; EC 2.7.11.1]
  Csnk1a1 (100724050): casein kinase I isoform X3 [K08957; EC 2.7.11.1]
  Csnk1e (100727500): casein kinase I isoform X1 [K08960; EC 2.7.11.1]
  Xbp1 (100719734): LOW QUALITY PROTEIN: X-box-binding protein 1 [K09027]
  Atf6 (100730337): cyclic AMP-dependent transcription factor ATF-6 alpha [K09054]
  Trap1 (100718722): TNF receptor-associated protein 1 [K09488]
  Hspa5 (100731108): 78 kDa glucose-regulated protein [K09490; EC 5.6.1.10]
  Ppif (100725941): peptidyl-prolyl cis-trans isomerase F, mitochondrial [K09565; EC 5.2.1.8]
  Kif5a (100720733): kinesin heavy chain isoform X2 [K10396; EC 5.6.1.3]
  Kif5c (100726706): kinesin heavy chain [K10396; EC 5.6.1.3]
  Kif5b (100727210): kinesin-1 heavy chain [K10396; EC 5.6.1.3]
  Klc2 (100713189): kinesin light chain [K10407]
  Klc4 (100716559): kinesin light chain [K10407]
  Klc3 (100721039): kinesin light chain [K10407]
  Klc1 (100736081): kinesin light chain [K10407]
  Dnah3 (100712961): LOW QUALITY PROTEIN: dynein heavy chain 3, axonemal [K10408]
  Dnah5 (100718933): LOW QUALITY PROTEIN: dynein heavy chain 5, axonemal [K10408]
  Dnah14 (100719731): LOW QUALITY PROTEIN: dynein heavy chain 14, axonemal [K10408]
  Dnah7 (100724900): dynein heavy chain 7, axonemal [K10408]
  Dnah17 (100725357): dynein heavy chain 17, axonemal [K10408]
  Dnah1 (100729323): LOW QUALITY PROTEIN: dynein heavy chain 1, axonemal [K10408]
  Dnah6 (100730078): dynein heavy chain 6, axonemal [K10408]
  Dnah2 (100733393): LOW QUALITY PROTEIN: dynein heavy chain 2, axonemal [K10408]
  Dnah11 (100733692): dynein heavy chain 11, axonemal isoform X1 [K10408]
  Dnah10 (100733849): dynein heavy chain 10, axonemal isoform X1 [K10408]
  Dnah9 (100734233): dynein heavy chain 9, axonemal [K10408]
  Dnah8 (101787412): LOW QUALITY PROTEIN: dynein heavy chain 8, axonemal [K10408]
  Dnah12 (106025782): dynein heavy chain 12, axonemal [K10408]
  Dnai1 (100722355): dynein intermediate chain 1, axonemal isoform X1 [K10409]
  Dnali1 (100729088): axonemal dynein light intermediate polypeptide 1 isoform X2 [K10410]
  Dnal1 (100720074): dynein light chain 1, axonemal [K10411]
  Dnal4 (100730733): dynein light chain 4, axonemal [K10412]
  Dctn2 (100721002): dynactin 2 [K10424]
  Dctn3 (100726120): dynactin 3 [K10425]
  Dctn4 (100729014): dynactin 4 [K10426]
  Dctn5 (100722028): dynactin 5 [K10427]
  Dctn6 (100729966): dynactin 6 [K10428]
  Map1lc3b (100726328): microtubule-associated proteins 1A/1B light chain 3B [K10435]
  Map1lc3a (100727852): microtubule-associated proteins 1A/1B light chain 3A [K10435]
  Ube2g1 (100729908): ubiquitin-conjugating enzyme E2 G1 [K10575; EC 2.3.2.23]
  100717486: ubiquitin-conjugating enzyme E2 J1 [K10578; EC 2.3.2.23]
  Ube2j1 (100729250): ubiquitin-conjugating enzyme E2 J1 [K10578; EC 2.3.2.23]
  Uba7 (100731595): ubiquitin-like modifier-activating enzyme 7 isoform X1 [K10698; EC 6.2.1.45]
  Vapb (100736066): vesicle-associated membrane protein-associated protein B/C [K10707]
  Sem1 (100735574): 26S proteasome complex subunit SEM1 [K10881]
  Dnai2 (100725553): dynein intermediate chain 2, axonemal isoform X1 [K11143]
  Ndufb11 (100725799): NADH dehydrogenase (ubiquinone) 1 beta subcomplex subunit 11 [K11351]
  Ndufa12 (100730492): NADH dehydrogenase (ubiquinone) 1 alpha subcomplex subunit 12 [K11352]
  Ndufa13 (100719394): NADH dehydrogenase (ubiquinone) 1 alpha subcomplex subunit 13 [K11353]
  Tomm40l (100728126): mitochondrial import receptor subunit TOM40B [K11518]
  Tomm40 (100731084): LOW QUALITY PROTEIN: mitochondrial import receptor subunit TOM40 homolog [K11518]
  Derl1 (100727484): Derlin-1 [K11519]
  Cdk5r1 (100718674): cyclin-dependent kinase 5 activator 1 [K11716]
  Dlg4 (100717910): LOW QUALITY PROTEIN: disks large homolog 4 [K11828]
  100713724: LOW QUALITY PROTEIN: ataxin-3-like [K11863; EC 3.4.22.-]
  Atxn3 (100719182): ataxin-3 [K11863; EC 3.4.22.-]
  Ptgs2 (100135607): prostaglandin G/H synthase 2 precursor [K11987; EC 1.14.99.1]
  Chmp2b (100734811): charged multivesicular body protein 2b [K12192]
  Tank (100721939): TRAF family member-associated NF-kappa-B activator [K12650]
  Fus (100734300): RNA-binding protein FUS [K13098]
  Nos1 (100729682): nitric oxide synthase, brain isoform X1 [K13240; EC 1.14.13.39]
  Nos2 (100135576): nitric oxide synthase, inducible [K13241; EC 1.14.13.39]
  Vcp (100727952): transitional endoplasmic reticulum ATPase [K13525]
  Bak1 (100734553): bcl-2 homologous antagonist/killer isoform X2 [K14021]
  Sqstm1 (100725155): LOW QUALITY PROTEIN: sequestosome-1 [K14381]
  Vdac2 (100723838): voltage-dependent anion-selective channel protein 2 [K15040]
  Vdac3 (100728777): voltage-dependent anion-selective channel protein 3 isoform X2 [K15041]
  Pdyn (100135596): proenkephalin-B preproprotein [K15840]
  Actr1a (100733812): centractin [K16575]
  Actr1b (100734911): centractin [K16575]
  Actr10 (100715149): actin-related protein 10 [K16576]
  Rb1cc1 (100717631): LOW QUALITY PROTEIN: RB1-inducible coiled-coil protein 1 [K17589]
  Zfyve1 (100727595): zinc finger FYVE domain-containing protein 1 isoform X1 [K17603]
  Atg14 (100726400): beclin 1-associated autophagy-related key regulator [K17889]
  Atg2a (100723532): autophagy-related protein 2 homolog A isoform X1 [K17906]
  Atg2b (100724806): autophagy-related protein 2 homolog B isoform X1 [K17906]
  Wipi1 (100730053): WD repeat domain phosphoinositide-interacting protein 1 [K17908]
  Wipi2 (100732480): WD repeat domain phosphoinositide-interacting protein 2 [K17908]
  Ambra1 (100716429): activating molecule in BECN1-regulated autophagy protein 1 isoform X3 [K17985]
  Spg11 (100719807): spatacsin [K19026]
  Prkcb (100717697): protein kinase C beta type [K19662; EC 2.7.11.13]
  Prkcg (100733947): protein kinase C gamma type isoform X2 [K19663; EC 2.7.11.13]
  Ager (100726130): advanced glycosylation end product-specific receptor isoform X3 [K19722]
  Atg101 (100715823): autophagy-related protein 101 [K19730]
  Optn (100722896): optineurin isoform X1 [K19946]
  Sigmar1 (100135589): sigma non-opioid intracellular receptor 1 [K20719]
  Mcu (100715815): calcium uniporter protein, mitochondrial [K20858]
  Nrbf2 (100723940): nuclear receptor-binding factor 2 isoform X1 [K21246]
  Mfn1 (100724836): mitofusin 1 [K21356; EC 3.6.5.-]
  Ulk1 (100719170): serine/threonine-protein kinase ULK1 isoform X1 [K21357; EC 2.7.11.1]
  Cybb (100735552): cytochrome b-245 heavy chain [K21421; EC 1.-.-.-]
  Nox4 (100727664): NADPH oxidase 4 [K21423; EC 1.6.3.-]
  Fig4 (100732465): phosphatidylinositol 3,5-bisphosphate 5-phosphatase [K22913; EC 3.1.3.-]
  Tardbp (100718595): TAR DNA-binding protein 43 [K23600]
  C9orf72 (100716783): guanine nucleotide exchange C9orf72 homolog [K23609]
  Wdr41 (100722961): WD repeat-containing protein 41 [K23610]
  Smcr8 (100733304): guanine nucleotide exchange protein SMCR8 [K23611]
  Atxn1l (100731026): ataxin-1 [K23616]
  Atxn1 (101787379): ataxin-1 [K23616]
  Atxn2l (100724334): ataxin-2 [K23625]
  Atxn2 (100729317): ataxin-2 [K23625]
  Sptbn2 (100731189): spectrin beta, non-erythrocytic 2 [K23932]
